KCNK7: predicted functional interactions
Reactome functional interaction network. Organism: Homo sapiens.

- KCNK7 has a predicted functional interaction (classifier score) with KCNH4 (0.88), KCNK18 (0.89), KCNK5 (0.93).